# Arginine and proline metabolism - Erigeron canadensis (horseweed)
KEGG pathway ecad00330
Organism: Erigeron canadensis (horseweed) (Eukaryotes > Plants > Eudicots > Daisy family)
Derived from the reference map by orthology, which does not show that the pathway is active here.
Class: Metabolism > Amino acid metabolism

## Proline metabolism (module M00972, complete in this genome)
1) L-Ornithine <=> L-Glutamate 5-semialdehyde. L-Ornithine + 2-Oxoglutarate <=> L-Glutamate 5-semialdehyde + L-Glutamate (R00667, EC 2.6.1.13). Catalysed by ornithine--oxo-acid transaminase: 122595599.
2) L-Glutamate 5-semialdehyde <=> (S)-1-Pyrroline-5-carboxylate. L-Glutamate 5-semialdehyde <=> (S)-1-Pyrroline-5-carboxylate + H2O (R03314). Non-enzymatic.
3) (S)-1-Pyrroline-5-carboxylate <=> L-Proline. L-Proline + NAD+ <=> (S)-1-Pyrroline-5-carboxylate + NADH + H+ (R01248, EC 1.5.1.2). Catalysed by pyrroline-5-carboxylate reductase: 122588549. Alternatively: L-Proline + NADP+ <=> (S)-1-Pyrroline-5-carboxylate + NADPH + H+ (R01251, EC 1.5.1.2). Catalysed by pyrroline-5-carboxylate reductase: 122588549.
4) L-Proline => (S)-1-Pyrroline-5-carboxylate. L-Proline + Quinone <=> (S)-1-Pyrroline-5-carboxylate + Hydroquinone (R01253, EC 1.5.5.2). Catalysed by proline dehydrogenase: 122578961, 122589898, 122605935.

## Proline biosynthesis, glutamate => proline (module M00015, complete in this genome)
1) L-Glutamate => L-Glutamyl 5-phosphate. ATP + L-Glutamate <=> ADP + L-Glutamyl 5-phosphate (R00239, EC 2.7.2.11). Catalysed by delta-1-pyrroline-5-carboxylate synthetase: 122591091, 122601104, 122603212.
2) L-Glutamyl 5-phosphate => L-Glutamate 5-semialdehyde. L-Glutamate 5-semialdehyde + Orthophosphate + NADP+ <=> L-Glutamyl 5-phosphate + NADPH + H+ (R03313, EC 1.2.1.41). Catalysed by delta-1-pyrroline-5-carboxylate synthetase: 122591091, 122601104, 122603212.
3) L-Glutamate 5-semialdehyde <=> (S)-1-Pyrroline-5-carboxylate. L-Glutamate 5-semialdehyde <=> (S)-1-Pyrroline-5-carboxylate + H2O (R03314). Non-enzymatic.
4) (S)-1-Pyrroline-5-carboxylate <=> L-Proline. Reaction R01251 (122588549), as in step 3 of module M00972.

## Polyamine biosynthesis, arginine => agmatine => putrescine => spermidine (module M00133, partly present)
1) L-Arginine => Agmatine. L-Arginine <=> Agmatine + CO2 (R00566, EC 4.1.1.19). Catalysed by arginine decarboxylase: 122602437.
2) Agmatine => Putrescine. Reaction R01157. No gene is listed for this step.
3) New starting compound: S-Adenosyl-L-methionine => S-Adenosylmethioninamine. S-Adenosyl-L-methionine + H+ <=> S-Adenosylmethioninamine + CO2 (R00178, EC 4.1.1.50). Catalysed by S-adenosylmethionine decarboxylase: 122584836, 122585188, 122605796, 122610246, 122611343.
4) S-Adenosylmethioninamine + Putrescine => Spermidine. S-Adenosylmethioninamine + Putrescine <=> 5'-Methylthioadenosine + Spermidine (R01920, EC 2.5.1.16). Catalysed by spermidine synthase: 122584470, 122589437, 122604883, 122608317.

## Further reactions
N4-Acetylaminobutanal => 4-Acetamidobutanoate. N4-Acetylaminobutanal + NAD+ + H2O <=> 4-Acetamidobutanoate + NADH + H+ (R05050, EC 1.2.1.3). Catalysed by aldehyde dehydrogenase (NAD+): 122586897, 122587403, 122603686, 122603800, 122606729, 122608660, 122611263; aldehyde dehydrogenase family 7 member A1: 122595135.
L-Glutamate 5-semialdehyde => L-Glutamate. L-Glutamate 5-semialdehyde + NADP+ + H2O <=> L-Glutamate + NADPH + H+ (R13148, EC 1.2.1.88). Catalysed by 1-pyrroline-5-carboxylate dehydrogenase: 122589414, 122593486.
L-Arginine => L-Ornithine. L-Arginine + H2O <=> L-Ornithine + Urea (R00551, EC 3.5.3.1). Catalysed by arginase: 122596214.
L-Arginine => N(omega)-Hydroxyarginine. L-Arginine + Oxygen + NADPH + H+ <=> N(omega)-Hydroxyarginine + NADP+ + H2O (R00558, EC 1.14.13.39). Catalysed by nitric oxide-associated protein 1, plant: 122587094.
N(omega)-Hydroxyarginine => Nitric oxide. NADPH + 2 N(omega)-Hydroxyarginine + 2 Oxygen + H+ <=> NADP+ + 2 Nitric oxide + 2 L-Citrulline + 2 H2O (R00111, EC 1.14.13.39). Catalysed by nitric oxide-associated protein 1, plant: 122587094.
4-Guanidinobutanamide => 4-Guanidinobutanoate. 4-Guanidinobutanamide + H2O <=> 4-Guanidinobutanoate + Ammonia (R03180, EC 3.5.1.4). Catalysed by amidase: 122605635, 122605653, 122611172.
Agmatine => N-Carbamoylputrescine. Agmatine + H2O <=> N-Carbamoylputrescine + Ammonia (R01416, EC 3.5.3.12). Catalysed by agmatine deiminase: 122587248.
N-Carbamoylputrescine => Putrescine. N-Carbamoylputrescine + H2O <=> Putrescine + CO2 + Ammonia (R01152, EC 3.5.1.53). Catalysed by N-carbamoylputrescine amidase: 122581795.
4-Aminobutyraldehyde => 4-Aminobutanoate. 4-Aminobutyraldehyde + NADP+ + H2O <=> 4-Aminobutanoate + NADPH + H+ (R01986, EC 1.2.1.3). Catalysed by aldehyde dehydrogenase (NAD+): 122586897, 122587403, 122603686, 122603800, 122606729, 122608660, 122611263; aldehyde dehydrogenase family 7 member A1: 122595135.
4-Aminobutyraldehyde => 4-Aminobutanoate. 4-Aminobutyraldehyde + NAD+ + H2O <=> 4-Aminobutanoate + NADH + H+ (R02549, EC 1.2.1.3). Catalysed by aldehyde dehydrogenase (NAD+): 122586897, 122587403, 122603686, 122603800, 122606729, 122608660, 122611263; aldehyde dehydrogenase family 7 member A1: 122595135.
Spermidine => 4-Aminobutyraldehyde. Spermidine + Oxygen + H2O <=> 1,3-Diaminopropane + 4-Aminobutyraldehyde + Hydrogen peroxide (R01914, EC 1.5.3.14). Catalysed by polyamine oxidase: 122582065.
Spermine => Spermidine. Spermine + Oxygen + H2O <=> Spermidine + 3-Aminopropanal + Hydrogen peroxide (R09076, EC 1.5.3.16, 1.5.3.17). Catalysed by spermine oxidase: 122598275, 122599716; polyamine oxidase: 122582065; polyamine oxidase: 122579583, 122587045, 122595094.
Spermidine => Putrescine. Spermidine + Oxygen + H2O <=> Putrescine + 3-Aminopropanal + Hydrogen peroxide (R09077, EC 1.5.3.17). Catalysed by polyamine oxidase: 122579583, 122587045, 122595094.
L-Glutamate 5-semialdehyde => L-Glutamate. L-Glutamate 5-semialdehyde + NAD+ + H2O <=> L-Glutamate + NADH + H+ (R00245, EC 1.2.1.88). Catalysed by 1-pyrroline-5-carboxylate dehydrogenase: 122589414, 122593486.
(S)-1-Pyrroline-5-carboxylate => L-Glutamate. (S)-1-Pyrroline-5-carboxylate + NAD+ + 2 H2O <=> L-Glutamate + NADH + H+ (R00707, EC 1.2.1.88). Catalysed by 1-pyrroline-5-carboxylate dehydrogenase: 122589414, 122593486.
L-Proline => Hydroxyproline. L-Proline + 2-Oxoglutarate + Oxygen <=> Hydroxyproline + Succinate + CO2 (R01252, EC 1.14.11.2). Catalysed by prolyl 4-hydroxylase: 122578471, 122587409, 122588786, 122599404, 122600014, 122603753, 122604639, 122604743, 122605087, 122605613, 122605677, 122611318.
L-1-Pyrroline-3-hydroxy-5-carboxylate => Hydroxyproline. Hydroxyproline + NAD+ <=> L-1-Pyrroline-3-hydroxy-5-carboxylate + NADH + H+ (R03291, EC 1.5.1.2). Catalysed by pyrroline-5-carboxylate reductase: 122588549.
L-1-Pyrroline-3-hydroxy-5-carboxylate => Hydroxyproline. Hydroxyproline + NADP+ <=> L-1-Pyrroline-3-hydroxy-5-carboxylate + NADPH + H+ (R03293, EC 1.5.1.2). Catalysed by pyrroline-5-carboxylate reductase: 122588549.
L-4-Hydroxyglutamate semialdehyde => L-erythro-4-Hydroxyglutamate. L-erythro-4-Hydroxyglutamate + NADH + H+ <=> L-4-Hydroxyglutamate semialdehyde + NAD+ + H2O (R05051, EC 1.2.1.88). Catalysed by 1-pyrroline-5-carboxylate dehydrogenase: 122589414, 122593486.
L-erythro-4-Hydroxyglutamate => (4R)-4-Hydroxy-2-oxoglutarate. L-erythro-4-Hydroxyglutamate + 2-Oxoglutarate <=> (4R)-4-Hydroxy-2-oxoglutarate + L-Glutamate (R05052, EC 2.6.1.1). Catalysed by aspartate aminotransferase, chloroplastic: 122604142; aspartate aminotransferase, cytoplasmic: 122578409, 122595732; aspartate aminotransferase, mitochondrial: 122595458.
L-1-Pyrroline-3-hydroxy-5-carboxylate => L-erythro-4-Hydroxyglutamate. L-1-Pyrroline-3-hydroxy-5-carboxylate + NAD+ + 2 H2O <=> L-erythro-4-Hydroxyglutamate + NADH + H+ (R04444, EC 1.2.1.88). Catalysed by 1-pyrroline-5-carboxylate dehydrogenase: 122589414, 122593486.
L-1-Pyrroline-3-hydroxy-5-carboxylate => L-erythro-4-Hydroxyglutamate. L-1-Pyrroline-3-hydroxy-5-carboxylate + NADP+ + 2 H2O <=> L-erythro-4-Hydroxyglutamate + NADPH + H+ (R04445, EC 1.2.1.88). Catalysed by 1-pyrroline-5-carboxylate dehydrogenase: 122589414, 122593486.
1-Pyrroline-2-carboxylate => L-Proline. L-Proline + NAD+ <=> 1-Pyrroline-2-carboxylate + NADH + H+ (R01246, EC 1.5.1.1). Catalysed by 1-piperideine-2-carboxylate/1-pyrroline-2-carboxylate reductase [NAD(P)H]: 122603994.
1-Pyrroline-2-carboxylate => L-Proline. L-Proline + NADP+ <=> 1-Pyrroline-2-carboxylate + NADPH + H+ (R01249, EC 1.5.1.1). Catalysed by 1-piperideine-2-carboxylate/1-pyrroline-2-carboxylate reductase [NAD(P)H]: 122603994.
Peptide => L-Proline. Peptide + H2O <=> L-Proline + Peptide (R00135, EC 3.4.11.5). Catalysed by proline iminopeptidase: 122595775.

## Modules complete in this genome
Proline biosynthesis, glutamate => proline (M00015)
Proline degradation, proline => glutamate (M00970)
Proline metabolism (M00972)
